Organism: Secale cereale
Source: MapMan bin assignment (PLAZA 5.0)

Genes assigned to this bin (2):
- GWHGASIY007812
- GWHGASIY007813

MapMan bin: Cell wall organisation > cellulose > cellulose synthase complex (CSC) > CSC trafficking > regulatory protein (PATROL1)
Identifier: 21.1.1.3.2
Parent bin: Cell wall organisation > cellulose > cellulose synthase complex (CSC) > CSC trafficking
